Selenocysteinyl-tRNA(Sec) biosynthesis in Ferroplasma acidarmanus Fer1

Class: Aminoacyl-tRNA biosynthesis. Proteins placed by automatic annotation (unreviewed entries).

Sub-pathway: L-seryl-tRNA(Sec) from L-serine and tRNA(Sec)
Step 1 of 1: serine--tRNA ligase (EC 6.1.1.11). Genes: serS (FACI_IFERC00001G1334, S0ATE2)
  tRNA(Ser) + L-serine + ATP = L-seryl-tRNA(Ser) + AMP + diphosphate + H(+) [RHEA:12292]
  tRNA(Sec) + L-serine + ATP = L-seryl-tRNA(Sec) + AMP + diphosphate + H(+) [RHEA:42580]
